Organism: Acer truncatum
Source: MapMan bin assignment (PLAZA 5.0)

Component SR-alpha (1):
Atru.chr7.18

Component SR-beta (1):
Atru.chr11.2070

MapMan bin: Protein translocation > endoplasmic reticulum > co-translational insertion system > SRP (signal recognition particle) receptor complex
Identifier: 23.3.1.2
Parent bin: Protein translocation > endoplasmic reticulum > co-translational insertion system
Child terms with annotated genes: Protein translocation > endoplasmic reticulum > co-translational insertion system > SRP (signal recognition particle) receptor complex > component SR-alpha (1); Protein translocation > endoplasmic reticulum > co-translational insertion system > SRP (signal recognition particle) receptor complex > component SR-beta (1)
